EMBL GEMs Cetobacterium ceti ATCC 700028: Tyrosine, Tryptophan, and Phenylalanine Metabolism
Organism: Cetobacterium ceti ATCC 700028
11 reactions and 12 genes.
The model file names no subsystems; reactions are grouped by the subsystem or pathway that their identifiers have in BiGG, VMH, KEGG or MetaCyc, so a group may be only a fragment of its pathway.

1. 3-deoxy-D-arabino-heptulosonate 7-phosphate synthetase (DDPA), EC 2.5.1.54
   D-Erythrose 4-phosphate + H2O + Phosphoenolpyruvate => 2-Dehydro-3-deoxy-D-arabino-heptonate 7-phosphate + Phosphate  (cytosol)
   Genes: WP_078692569.1

2. 3-dehydroquinate synthase (DHQS), EC 4.2.3.4
   2-Dehydro-3-deoxy-D-arabino-heptonate 7-phosphate => 3-Dehydroquinate + Phosphate  (cytosol)
   Genes: WP_078692776.1 or WP_078692948.1

3. 3-dehydroquinate dehydratase, irreversible (DHQTi), EC 4.2.1.10
   3-Dehydroquinate => 3-Dehydroshikimate + H2O  (cytosol)
   Genes: WP_078692733.1

4. Shikimate dehydrogenase (SHK3Dr), EC 1.1.1.282
   3-Dehydroshikimate + H+ + NADPH <=> NADP+ + Shikimate  (cytosol)
   Genes: WP_078693581.1

5. Shikimate kinase (SHKK), EC 2.7.1.71
   ATP + Shikimate => ADP + H+ + Shikimate 5-phosphate  (cytosol)
   Genes: WP_078692776.1

6. 3-phosphoshikimate 1-carboxyvinyltransferase (PSCVT), EC 2.5.1.19
   Phosphoenolpyruvate + Shikimate 5-phosphate <=> 5-O-(1-Carboxyvinyl)-3-phosphoshikimate + Phosphate  (cytosol)
   Genes: WP_078692747.1

7. Chorismate synthase (CHORS), EC 4.2.3.5
   5-O-(1-Carboxyvinyl)-3-phosphoshikimate => Chorismate + Phosphate  (cytosol)
   Genes: WP_078693578.1

8. Chorismate mutase (CHORM), EC 5.4.99.5
   Chorismate => Prephenate  (cytosol)
   Genes: WP_078692569.1 or WP_078692737.1 or WP_078693125.1

9. Prephenate dehydratase (PPNDH), EC 4.2.1.91
   H+ + Prephenate => CO2 + H2O + Phenylpyruvate  (cytosol)
   Genes: WP_078693125.1

10. Phenylalanine transaminase (PHETA1), EC 2.6.1.9
   2-Oxoglutarate + L-Phenylalanine <=> L-Glutamate + Phenylpyruvate  (cytosol)
   Genes: WP_078693342.1 or WP_078693954.1

11. Tryptophanase (L-tryptophan) (TRPAS2), EC 4.1.99.1
   H2O + L-Tryptophan <=> Indole + Ammonium + Pyruvate  (cytosol)
   Genes: WP_078694079.1